Gut microbiome atlas model msp_1428: Vitamin B6 metabolism
Organism: unclassified Lachnospiraceae (metagenomic species pangenome msp_1428)
3 reactions.
The model file names no subsystems; reactions are grouped by the subsystem or pathway that their identifiers have in BiGG, VMH, KEGG or MetaCyc, so a group may be only a fragment of its pathway.

reaction | equation | compartment | EC | gene rule | PMID
ATP:pyridoxal 5'-phosphotransferase | ATP + Pyridoxal -> ADP + Pyridoxal phosphate | cytosol | 2.7.1.35 | - | -
O-Phospho-4-hydroxy-L-threonine:2-oxoglutarate aminotransferase | 2-Oxoglutarate + 4-(Phosphonooxy)-threonine <-> L-Glutamate + 2-Oxo-3-hydroxy-4-phosphobutanoate | cytosol | 2.6.1.52 | - | -
O-Phospho-4-hydroxy-L-threonine phospho-lyase (adding water) | H2O + 4-(Phosphonooxy)-threonine -> Phosphate + H+ + 4-Hydroxy-L-threonine | cytosol | 4.2.3.1 | - | -